Carbohydrate-active enzymes of one genome, by CAZy family (locus or protein name [GenBank protein]).
Glycoside Hydrolases (GH) in 64 proteins; GlycosylTransferases (GT) in 25 proteins; Carbohydrate Esterases (CE) in 2 proteins; Carbohydrate-Binding Modules (CBM) in 10 proteins

GH1
  BB139W423_1773 [AUD99875.1]
GH2
  BB139W423_1598 [AUD99704.1]
  BB139W423_1668 [AUD99774.1]
  BB139W423_0010 [AUD98149.1]
GH3
  BB139W423_2042 [AUE00131.1]
  BB139W423_2046 [AUE00135.1]
  BB139W423_1589 [AUD99695.1]
  BB139W423_1574 [AUD99680.1]
  BB139W423_0797 (fragment) [AUD98920.1]
  BB139W423_0798 [AUD98921.1]
GH5
  BB139W423_1576 [AUD99682.1]
  BB139W423_1304 [AUD99416.1]
GH13
  BB139W423_1996 [AUE00087.1]
  BB139W423_0402 (fragment) [AUD98532.1]
  BB139W423_0615 [AUD98744.1]
  BB139W423_0028 (fragment) [AUD98167.1]
  BB139W423_0113 [AUD98250.1]
  BB139W423_0119 [AUD98256.1]
  BB139W423_0959 [AUD99078.1]
  BB139W423_0027 (fragment) [AUD98166.1]
  BB139W423_0125 [AUD98262.1]
  BB139W423_0323 [AUD98454.1]
  BB139W423_0029 (fragment) [AUD98168.1]
GH13+CBM25+CBM41+CBM41+CBM48+GH13
  BB139W423_0131 [AUD98268.1]
GH18+CBM5
  BB139W423_0693 [AUD98819.1]
GH20
  BB139W423_1674 [AUD99779.1]
GH25
  BB139W423_1928 [AUE00027.1]
  BB139W423_1104 [AUD99220.1]
GH30
  BB139W423_0583 [AUD98713.1]
GH31
  BB139W423_1303 [AUD99415.1]
  BB139W423_0024 [AUD98163.1]
GH32
  BB139W423_1480 [AUD99589.1]
  BB139W423_0022 [AUD98161.1]
  BB139W423_0822 [AUD98945.1]
GH33
  BB139W423_0183 [AUD98320.1]
GH35
  BB139W423_1964 [AUE00061.1]
GH36
  BB139W423_2001 [AUE00092.1]
  BB139W423_0312 [AUD98443.1]
GH38
  BB139W423_1309 [AUD99421.1]
  BB139W423_1308 [AUD99420.1]
  BB139W423_1310 [AUD99422.1]
GH42
  BB139W423_0464 [AUD98594.1]
  BB139W423_0566 [AUD98696.1]
GH43
  BB139W423_1600 [AUD99706.1]
  BB139W423_1941 (fragment) [AUE00038.1]
GH53+CBM61
  BB139W423_0466 [AUD98596.1]
GH59
  BB139W423_0588 [AUD98718.1]
GH77
  BB139W423_1768 [AUD99870.1]
  BB139W423_0124 [AUD98261.1]
GH78
  BB139W423_0581 [AUD98711.1]
GH85+CBM32
  BB139W423_1302 [AUD99414.1]
GH95
  BB139W423_1449 [AUD99560.1]
GH112
  BB139W423_1704 [AUD99808.1]
GH125
  BB139W423_1299 [AUD99411.1]
GH129
  BB139W423_1039 [AUD99157.1]
GH154
  BB139W423_0582 [AUD98712.1]
GH172
  BB139W423_0821 [AUD98944.1]
  BB139W423_0037 [AUD98175.1]
GH176
  BB139W423_1886 [AUD99985.1]
GH184
  BB139W423_0973 [AUD99092.1]
GHnc
  BB139W423_0514 [AUD98644.1]
GT2
  BB139W423_2035 [AUE00125.1]
  BB139W423_1907 [AUE00006.1]
  BB139W423_1922 [AUE00021.1]
  BB139W423_1661 [AUD99767.1]
  BB139W423_1659 [AUD99765.1]
  BB139W423_1483 [AUD99592.1]
  BB139W423_0260 [AUD98392.1]
  BB139W423_0692 [AUD98818.1]
  BB139W423_0094 [AUD98232.1]
  BB139W423_0481 [AUD98611.1]
  BB139W423_0478 [AUD98608.1]
GT4
  BB139W423_0051 [AUD98189.1]
  BB139W423_0475 [AUD98605.1]
  BB139W423_1041 [AUD99159.1]
  BB139W423_0476 [AUD98606.1]
  BB139W423_0664 [AUD98793.1]
GT28
  BB139W423_1418 [AUD99529.1]
GT35
  BB139W423_0070 [AUD98208.1]
  BB139W423_0938 (fragment) [AUD99058.1]
GT51
  BB139W423_0525 [AUD98655.1]
  BB139W423_0188 [AUD98325.1]
GT119
  BB139W423_1419 [AUD99530.1]
  BB139W423_0080 [AUD98218.1]
GT122
  BB139W423_0483 (fragment) [AUD98613.1]
GTnc
  BB139W423_0849 [AUD98972.1]
CE9
  BB139W423_1408 [AUD99519.1]
  BB139W423_0939 [AUD99059.1]
CBM48+GH13
  BB139W423_1764 [AUD99867.1]
  BB139W423_0856 [AUD98979.1]
  BB139W423_0873 [AUD98996.1]
CBM50
  BB139W423_1431 [AUD99542.1]

Together, these records describe Bifidobacterium breve 139W423.